AGORA2 Achromobacter insuavis AXX A: Lipopolysaccharide biosynthesis
Organism: Achromobacter insuavis AXX A
30 reactions and 15 genes.

1. 3-deoxy-D-manno-octulosonic-acid 8-phosphate synthease, reversible, EC 2.5.1.55
   D-Arabinose 5-phosphate + H2O + Phosphoenolpyruvate ⇌ 3-Deoxy-D-manno-octulosonate 8-phosphate + phosphate  (cytosol)
   Genes: Achromobacter_insuavis_AXX_A__.RAST.CDS.5948

2. 3-deoxy-manno-octulosonate-8-phosphatase, EC 3.1.3.45
   H2O + 3-Deoxy-D-manno-octulosonate 8-phosphate → 3-Deoxy-D-manno-2-octulosonate + phosphate  (cytosol)
   Genes: Achromobacter_insuavis_AXX_A__.RAST.CDS.1743

3. 3-deoxy-manno-octulosonate cytidylyltransferase, EC 2.7.7.38
   CTP + 3-Deoxy-D-manno-2-octulosonate → CMP-3-deoxy-D-manno-octulosonate + Diphosphate  (cytosol)
   Genes: Achromobacter_insuavis_AXX_A__.RAST.CDS.6096

4. 3-deoxy-D-manno-octulosonic acid transferase, EC 2.4.99.13
   CMP-3-deoxy-D-manno-octulosonate + KDO-lipid IV(A) ⇌ CMP + H+ + KDO(2)-lipid IV(A)  (cytosol)

5. Endotoxin Synthesis (lauroyl transferase), EC 2.3.1.-
   Dodecanoyl-ACP (n-C12:0ACP) + KDO(2)-lipid IV(A) → acyl carrier protein + KDO(2)-lipid IV(A) with laurate  (cytosol)
   Genes: Achromobacter_insuavis_AXX_A__.RAST.CDS.1851 or Achromobacter_insuavis_AXX_A__.RAST.CDS.1852

6. Endotoxin Synthesis (myristoyl transferase), EC 2.3.1.-
   KDO(2)-lipid IV(A) with laurate + Myristoyl-ACP (n-C14:0ACP) → acyl carrier protein + KDO(2)-lipid (A)  (cytosol)

7. heptosyltransferase I (LPS core synthesis), EC 2.4.1.-
   ADP-L-glycero-D-manno-heptose + KDO(2)-lipid (A) → ADP + H+ + heptosyl-kdo2-lipidA  (cytosol)
   Genes: Achromobacter_insuavis_AXX_A__.RAST.CDS.1886

8. heptosyltransferase II (LPS core synthesis), EC 2.4.1.-
   ADP-L-glycero-D-manno-heptose + heptosyl-kdo2-lipidA → ADP + H+ + heptosyl-heptosyl-kdo2-lipidA  (cytosol)
   Genes: Achromobacter_insuavis_AXX_A__.RAST.CDS.451 or Achromobacter_insuavis_AXX_A__.RAST.CDS.3970

9. LPS heptose kinase I (LPS core synthesis), EC 2.7.1.166
   ATP + heptosyl-heptosyl-kdo2-lipidA → ADP + H+ + phospho-heptosyl-heptosyl-kdo2-lipidA  (cytosol)

10. heptosyltransferase III (LPS core synthesis), EC 2.4.1.-
   ADP-L-glycero-D-manno-heptose + phospho-heptosyl-heptosyl-kdo2-lipidA → ADP + H+ + heptosyl-phospho-heptosyl-heptosyl-kdo2-lipidA  (cytosol)

11. LPS heptose kinase II (LPS core synthesis), EC 2.7.1.167
   ATP + heptosyl-phospho-heptosyl-heptosyl-kdo2-lipidA → ADP + H+ + phospho-heptosyl-phospho-heptosyl-heptosyl-kdo2-lipidA  (cytosol)

12. 3-deoxy-D-manno-octulosonic acid transferase III (LPS core biosynthesis), EC 2.4.99.12
   CMP-3-deoxy-D-manno-octulosonate + phospho-heptosyl-phospho-heptosyl-heptosyl-kdo2-lipidA → CMP + H+ + kdo-phospho-heptosyl-phospho-heptosyl-heptosyl-kdo2-lipidA  (cytosol)

13. rhamnosyltransferase I (LPS core biosynthesis), EC 2.4.1.-
   dTDP-L-rhamnose + kdo-phospho-heptosyl-phospho-heptosyl-heptosyl-kdo2-lipidA → dTDP + H+ + inner core oligosaccharide lipid A (E coli)  (cytosol)

14. glucosyltransferase I (LPS core synthesis), EC 2.4.1.-
   inner core oligosaccharide lipid A (E coli) + UDPglucose → glucosyl-inner core oligosaccharide lipid A + H+ + UDP  (cytosol)

15. galactosyltransferase I (LPS core synthesis), EC 2.4.1.-
   glucosyl-inner core oligosaccharide lipid A + UDPglucose → galactosyl-glucosyl-inner core oligosaccharide lipid A + H+ + UDP  (cytosol)

16. glucosyltransferase II (LPS core synthesis), EC 2.4.1.-
   galactosyl-glucosyl-inner core oligosaccharide lipid A + UDPglucose → glucosyl-galactosyl-glucosyl-inner core oligosaccharide lipid A + H+ + UDP  (cytosol)

17. glucosyltransferase III (LPS core synthesis), EC 2.4.1.-
   glucosyl-galactosyl-glucosyl-inner core oligosaccharide lipid A + UDPglucose → glucosyl-glucosyl-galactosyl-glucosyl-inner core oligosaccharide lipid A + H+ + UDP  (cytosol)

18. heptosyltransferase IV (LPS core synthesis), EC 2.4.1.56
   ADP-L-glycero-D-manno-heptose + glucosyl-glucosyl-galactosyl-glucosyl-inner core oligosaccharide lipid A → ADP + core oligosaccharide lipid A + H+  (cytosol)

19. 3-deoxy-D-manno-octulosonic acid transferase, EC 2.4.99.12
   CMP-3-deoxy-D-manno-octulosonate + 2,3,23-Tetrakis(beta-hydroxymyristoyl)-D-glucosaminyl-1,6-beta-D-glucosamine 1,4-bisphosphate → CMP + H+ + KDO-lipid IV(A)  (cytosol)

20. sedoheptulose 7-phosphate isomerase (reversible), EC 5.3.1.-
   Sedoheptulose 7-phosphate ⇌ D-Glycero-D-manno-heptose 7-phosphate  (cytosol)

21. D-glycero-D-manno-heptose 7-phosphate kinase, EC 2.7.1.167, 2.7.7.70
   ATP + D-Glycero-D-manno-heptose 7-phosphate → ADP + D-Glycero-D-manno-heptose 1,7-bisphosphate + H+  (cytosol)

22. D-glycero-D-manno-heptose 1,7-bisphosphate phosphatase, EC 3.1.3.82, 3.1.3.83
   D-Glycero-D-manno-heptose 1,7-bisphosphate + H2O → D-Glycero-D-manno-heptose 1-phosphate + phosphate  (cytosol)

23. D-glycero-D-manno-hepose 1-phosphate adenyltransferase, EC 2.7.1.167, 2.7.7.70
   ATP + D-Glycero-D-manno-heptose 1-phosphate + H+ → ADP-D-glycero-D-manno-heptose + Diphosphate  (cytosol)

24. ADP-D-glycero-D-manno-heptose epimerase, EC 5.1.3.20
   ADP-D-glycero-D-manno-heptose → ADP-L-glycero-D-manno-heptose  (cytosol)
   Genes: Achromobacter_insuavis_AXX_A__.RAST.CDS.3673

25. dTDP-4-dehydrorhamnose reductase, reversible, EC 1.1.1.133
   dTDP-4-dehydro-6-deoxy-L-mannose(2-) + H+ + NADPH ⇌ dTDP-L-rhamnose + NADP+  (cytosol)
   Genes: Achromobacter_insuavis_AXX_A__.RAST.CDS.4128

26. UDP-3-O-acetylglucosamine deacetylase, EC 3.5.1.108
   H2O + UDP-3-O-(3-hydroxytetradecanoyl)-N-acetylglucosamine → Acetate + UDP-3-O-(3-hydroxytetradecanoyl)-D-glucosamine  (cytosol)
   Genes: Achromobacter_insuavis_AXX_A__.RAST.CDS.2978

27. UDP-3-O-(3-hydroxymyristoyl)glucosamine acyltransferase, EC 2.3.1.191
   (R)-3-Hydroxytetradecanoyl-[acyl-carrier protein] + UDP-3-O-(3-hydroxytetradecanoyl)-D-glucosamine → acyl carrier protein + H+ + UDP-2,3-bis(3-hydroxytetradecanoyl)glucosamine  (cytosol)
   Genes: Achromobacter_insuavis_AXX_A__.RAST.CDS.4577

28. Lipid A disaccaride synthase, EC 2.4.1.182
   2,3-Bis(3-hydroxytetradecanoyl)-beta-D-glucosaminyl 1-phosphate + UDP-2,3-bis(3-hydroxytetradecanoyl)glucosamine → H+ + Lipid A Disaccharide + UDP  (cytosol)
   Genes: Achromobacter_insuavis_AXX_A__.RAST.CDS.4580

29. Tetraacyldisaccharide 4kinase, EC 2.7.1.130
   ATP + Lipid A Disaccharide → ADP + H+ + 2,3,23-Tetrakis(beta-hydroxymyristoyl)-D-glucosaminyl-1,6-beta-D-glucosamine 1,4-bisphosphate  (cytosol)
   Genes: Achromobacter_insuavis_AXX_A__.RAST.CDS.6093

30. UDP-sugar hydrolase, EC 3.6.1.45
   H2O + UDP-2,3-bis(3-hydroxytetradecanoyl)glucosamine → 2 H+ + 2,3-Bis(3-hydroxytetradecanoyl)-beta-D-glucosaminyl 1-phosphate + UMP  (cytosol)
   Genes: Achromobacter_insuavis_AXX_A__.RAST.CDS.309

Genes: Achromobacter_insuavis_AXX_A__.RAST.CDS.3673, Achromobacter_insuavis_AXX_A__.RAST.CDS.1851, Achromobacter_insuavis_AXX_A__.RAST.CDS.1852, Achromobacter_insuavis_AXX_A__.RAST.CDS.1886, Achromobacter_insuavis_AXX_A__.RAST.CDS.451, Achromobacter_insuavis_AXX_A__.RAST.CDS.3970, Achromobacter_insuavis_AXX_A__.RAST.CDS.6096, Achromobacter_insuavis_AXX_A__.RAST.CDS.1743, Achromobacter_insuavis_AXX_A__.RAST.CDS.5948, Achromobacter_insuavis_AXX_A__.RAST.CDS.4580, Achromobacter_insuavis_AXX_A__.RAST.CDS.4128, Achromobacter_insuavis_AXX_A__.RAST.CDS.6093, Achromobacter_insuavis_AXX_A__.RAST.CDS.4577, Achromobacter_insuavis_AXX_A__.RAST.CDS.2978, Achromobacter_insuavis_AXX_A__.RAST.CDS.309